DNA replication in Corallococcus exiguus

Class: Genetic information processing. Proteins placed by automatic annotation (unreviewed entries).

Member: ribonucleoside-diphosphate reductase (EC 1.17.4.1). Genes: GTZ93_19425 (A0A7X4YAM2), GTZ93_19420 (A0A7Y1WXD0)
  a 2'-deoxyribonucleoside 5'-diphosphate + [thioredoxin]-disulfide + H2O = a ribonucleoside 5'-diphosphate + [thioredoxin]-dithiol [RHEA:23252]
